Dimethylallyl diphosphate biosynthesis in Teichococcus deserti

Class: Isoprenoid biosynthesis. Proteins placed by automatic annotation (unreviewed entries).

Sub-pathway: dimethylallyl diphosphate from (2E)-4-hydroxy-3-methylbutenyl diphosphate
Step 1 of 1: 4-hydroxy-3-methylbut-2-enyl diphosphate reductase (EC 1.17.7.4). Genes: ispH (BKE38_06195, A0A1V2H7Q3)
  isopentenyl diphosphate + 2 oxidized [2Fe-2S]-[ferredoxin] + H2O = (2E)-4-hydroxy-3-methylbut-2-enyl diphosphate + 2 reduced [2Fe-2S]-[ferredoxin] + 2 H(+) [RHEA:24488]
  dimethylallyl diphosphate + 2 oxidized [2Fe-2S]-[ferredoxin] + H2O = (2E)-4-hydroxy-3-methylbut-2-enyl diphosphate + 2 reduced [2Fe-2S]-[ferredoxin] + 2 H(+) [RHEA:24825]
